Hexose metabolism in Yersinia thracica

Class: Carbohydrate metabolism. Proteins placed by automatic annotation (unreviewed entries).

Member: aldose 1-epimerase (EC 5.1.3.3). Genes: galM (ERS008472_00772, A0A0T9NKX3)
  alpha-D-glucose = beta-D-glucose [RHEA:10264]
